Protein homeostasis > protein quality control > Hsp60 chaperone system > Hsp60-co-chaperone (Hsp20)
Sorghum bicolor, MapMan bin assignment (PLAZA 5.0)

Identifier: 19.1.7.2
Parent bin: Protein homeostasis > protein quality control > Hsp60 chaperone system

Genes assigned to this bin (3):
- LOC8062738 (20 kDa chaperonin, chloroplastic)
- LOC110431055 (20 kDa chaperonin, chloroplastic-like)
- LOC8081944 (20 kDa chaperonin, chloroplastic)
